One subsystem of AGORA2 Advenella mimigardefordensis DPN7, a genome-scale metabolic model of Advenella mimigardefordensis DPN7, version 2.01: 15 reactions and 37 genes.

- Aminoacetaldehyde + Water + Nicotinamide adenine dinucleotide <=> Glycine + 2 proton + Nicotinamide adenine dinucleotide - reduced in the cytosol. aldehyde dehydrogenase (aminoacetaldehyde, nad[c]) (EC 1.2.1.3), encoded by MIM_RS01190 or MIM_RS13030 or MIM_RS10765 or MIM_RS18830 or MIM_RS07390 or MIM_RS09310 or MIM_RS07405 or MIM_RS05160 or MIM_RS16170 or MIM_RS10945 or MIM_RS10665 or MIM_RS11020 or MIM_RS21005.
- Acetyl-CoA + Carboxybiotin-carboxyl-carrier protein => Holocarboxylase (biotin covalent bound to Lys residue of apoC) + Malonyl-CoA in the cytosol. Acetyl-CoA:carbon-dioxide ligase (ADP-forming) (EC 6.4.1.2), encoded by MIM_RS12645 and MIM_RS06660.
- Carbon dioxide + Nicotinamide adenine dinucleotide - reduced + Succinyl-CoA => 2-Oxoglutarate + Coenzyme A + Nicotinamide adenine dinucleotide in the cytosol. 2-Oxogluterate synthase (EC 1.2.4.2, 1.8.1.4, 2.3.1.61), encoded by MIM_RS07065 or MIM_RS07075 or MIM_RS07070.
- D-Glyceraldehyde + proton + Nicotinamide adenine dinucleotide - reduced <=> Glycerol + Nicotinamide adenine dinucleotide in the cytosol. alcohol dehydrogenase (glycerol) (EC 1.1.1.1), encoded by MIM_RS16040 or MIM_RS16380 or MIM_RS08775.
- Water + (S)-lactaldehyde + Nicotinamide adenine dinucleotide => 2 proton + L-lactate + Nicotinamide adenine dinucleotide - reduced in the cytosol. Lactaldehyde Dehydrogenase (EC 1.2.1.22), encoded by MIM_RS21115.
- 2 Ferricytochrome c + L-lactate => 2 Ferrocytochrome C + 2 proton + Pyruvate in the cytosol. L-Lactate dehydrogenase, irreversible, encoded by MIM_RS13240 or MIM_RS13050 or MIM_RS10385 or MIM_RS11450 or MIM_RS15120 or MIM_RS18470.
- D-lactate + Nicotinamide adenine dinucleotide <=> proton + Nicotinamide adenine dinucleotide - reduced + Pyruvate in the cytosol. D-Lactate Dehydrogenase (EC 1.1.1.28), no gene assigned.
- L-lactate + Ubiquinone-8 => Pyruvate + Ubiquinol-8 in the cytosol. L-Lactate dehydrogenase (ubiquinone) (EC 1.1.2.3), encoded by MIM_RS13050 or MIM_RS10385 or MIM_RS13240 or MIM_RS11450 or MIM_RS18470 or MIM_RS15120.
- L-lactate + Menaquinone 8 => Menaquinol 8 + Pyruvate in the cytosol. L-Lactate dehydrogenase (menaquinone) (EC 1.1.2.3), encoded by MIM_RS15120 or MIM_RS18470 or MIM_RS11450 or MIM_RS13240 or MIM_RS13050 or MIM_RS10385.
- L-malate + Nicotinamide adenine dinucleotide phosphate => Carbon dioxide + Nicotinamide adenine dinucleotide phosphate - reduced + Pyruvate in the cytosol. Malic Enzyme (NADP) (EC 1.1.1.40), encoded by MIM_RS19740 or MIM_RS07060.
- Dihydroxyacetone phosphate => methylglyoxal + hydrogenphosphate in the cytosol. Methylglyoxal Synthase (EC 4.2.3.3), encoded by MIM_RS06135.
- Reduced glutathione + methylglyoxal => (R)-S-lactoylglutathionate(1-) in the cytosol. Lactoylglutathione Lyase (EC 4.4.1.5), encoded by MIM_RS13990 or MIM_RS21140.
- Water + (R)-S-lactoylglutathionate(1-) => Reduced glutathione + proton + D-lactate in the cytosol. Hydroxyacylglutathione Hydrolase (EC 3.1.2.6), encoded by MIM_RS15040 or MIM_RS13885.
- proton + Oxaloacetate + hydrogenphosphate <=> Carbon dioxide + Water + Phosphoenolpyruvate in the cytosol. phosphoenolpyruvate carboxylase, reversible (EC 4.1.1.31), encoded by MIM_RS04860.
- Acetyl-CoA + hydrogenphosphate <=> Acetyl phosphate + Coenzyme A in the cytosol. phosphotransacetylase (EC 2.3.1.8), encoded by MIM_RS19365.

Genes: MIM_RS01190, MIM_RS13030, MIM_RS10765, MIM_RS18830, MIM_RS07390, MIM_RS09310, MIM_RS07405, MIM_RS05160, MIM_RS16170, MIM_RS10945, MIM_RS10665, MIM_RS11020, MIM_RS21005, MIM_RS12645, MIM_RS06660, MIM_RS07065, MIM_RS07075, MIM_RS07070, MIM_RS16040, MIM_RS16380, MIM_RS08775, MIM_RS15040, MIM_RS13885, MIM_RS21115, MIM_RS13990, MIM_RS21140, MIM_RS13240, MIM_RS13050, MIM_RS10385, MIM_RS11450, MIM_RS15120, MIM_RS18470, MIM_RS19740, MIM_RS07060, MIM_RS06135, MIM_RS04860, MIM_RS19365

Subsystem: Pyruvate metabolism